Organism: Pedobacter cryotolerans. Proteins placed by automatic annotation (unreviewed entries).

Member: ribonucleoside-diphosphate reductase (EC 1.17.4.1). Genes: FA045_18255 (A0A4U1BVH7), FA045_18250 (A0A4U1C0M5)
  a 2'-deoxyribonucleoside 5'-diphosphate + [thioredoxin]-disulfide + H2O = a ribonucleoside 5'-diphosphate + [thioredoxin]-dithiol [RHEA:23252]

Pathway: DNA replication (genetic information processing) in Pedobacter cryotolerans.
